Organism: Streptomyces broussonetiae. Proteins placed by automatic annotation (unreviewed entries).

Member: aldose 1-epimerase (EC 5.1.3.3). Genes: GQF42_15035 (A0A6I6MVM2), GQF42_14955 (A0A6I6N7A5)
  alpha-D-glucose = beta-D-glucose [RHEA:10264]

Pathway: hexose metabolism (carbohydrate metabolism) in Streptomyces broussonetiae.
